RNA processing > pre-mRNA splicing > U2-type-intron-specific major spliceosome > U4/U6 U5 small nuclear ribonucleoprotein particle (snRNP) > protein factor (snRNP27)
Pisum sativum, MapMan bin assignment (PLAZA 5.0)

Identifier: 16.2.1.5.1
Parent bin: RNA processing > pre-mRNA splicing > U2-type-intron-specific major spliceosome > U4/U6 U5 small nuclear ribonucleoprotein particle (snRNP)

Genes assigned to this bin (1):
- Psat4g012880
